Metabolic network seed_Opt83332_1 of Mycobacterium tuberculosis (strain ATCC 25618 / H37Rv): one group of reactions.

- 2-Phospho-4-(cytidine 5'-diphospho)-2-C-methyl-D-erythritol CMP-lyase (cyclizing) (rxn03910): CMP + 2-C-methyl-D-erythritol 2,4-cyclic diphosphate <=> 4-CDP-2-C-methyl-D-erythritol 2-phosphate [cytoplasm]. Genes: peg.3584

Group: Lyases: phosphorus-oxygen lyases (EC 4.6)
